Organism: Pisum sativum
Source: MapMan bin assignment (PLAZA 5.0)

Genes assigned to this bin (2):
- Psat5g064360
- Psat7g049120

MapMan bin: Nucleotide metabolism > deoxynucleotides > biosynthesis > ribonucleoside-diphosphate reductase heterodimer > large subunit
Identifier: 6.3.1.1.1
Parent bin: Nucleotide metabolism > deoxynucleotides > biosynthesis > ribonucleoside-diphosphate reductase heterodimer
